L-phenylalanine biosynthesis in Xanthomonas pisi

Class: Amino-acid biosynthesis. Proteins placed by automatic annotation (unreviewed entries).

Sub-pathway: phenylpyruvate from prephenate
Step 1 of 1: prephenate dehydratase (EC 4.2.1.51); chorismate mutase (EC 5.4.99.5). Genes: pheA (XpiCFBP4643_03355, A0A2S7D7S5)
  prephenate + H(+) = 3-phenylpyruvate + CO2 + H2O [RHEA:21648]
  chorismate = prephenate [RHEA:13897]
